# Secondary metabolism > phenolics > flavonoid biosynthesis > flavones > type-I flavone synthase

Organism: Chenopodium quinoa
Source: MapMan bin assignment (PLAZA 5.0)

Genes assigned to this bin (2):
- AUR62028083
- LOC110727607 (protein DOWNY MILDEW RESISTANCE 6-like)

Identifier: 9.2.2.4.1
Parent bin: Secondary metabolism > phenolics > flavonoid biosynthesis > flavones
